# Protein homeostasis > protein storage

Organism: Spirodela polyrhiza
Source: MapMan bin assignment (MapMan store resource 545)

Protein homeostasis > protein storage > seed storage protein activities (10):
spipo18g0033600 spipo16g0052600 spipo16g0052900 spipo16g0052800 spipo2g0101100 spipo11g0064200 spipo3g0091400 spipo0g0164600 spipo22g0024700 spipo1g0004600

Protein homeostasis > protein storage > vegetative storage protein activities (2):
- spipo16g0001500
- spipo21g0033400

Identifier: 19.5
Parent bin: Protein homeostasis
Child terms with annotated genes: Protein homeostasis > protein storage > seed storage protein activities (10); Protein homeostasis > protein storage > vegetative storage protein activities (2)
